Bacterial secretion system - Thermotoga maritima MSB8
KEGG pathway tma03070
Organism: Thermotoga maritima MSB8 (Prokaryotes > Bacteria > Thermotogota > Thermotoga)
The steps and any description are KEGG's general ones. This genome's genes are matched to them by orthology.
Class: Environmental Information Processing > Membrane transport

Gram-negative bacteria secrete a wide range of proteins whose functions include biogenesis of organelles, such as pilli and flagella, nutrient acquisition, virulence, and efflux of drugs and other toxins. Six distinct secretion systems have been shown to mediate protein export through the inner and outer membranes of Gram-negative bacteria. These pathways are highly conserved throughout the Gram-negative bacterial species. In Gram-positive bacteria, secreted proteins are commonly translocated across the single membrane by the Sec pathway or the two-arginine (Tat) pathway.

[Genes]
* TM0860: protein-export membrane protein SecD, putative [K03072]
* TM0861: protein-export membrane protein SecF, putative [K03074]
* TM0452: preprotein translocase SecE subunit [K03073]
* TM0479: hypothetical protein [K03075]
* TM1480: preprotein translocase SecY subunit [K03076]
* TM0859: hypothetical protein [K03210]
* TM1461: inner membrane protein, putative [K03217]
* TM1578: preprotein translocase SecA subunit [K03070; EC 7.4.2.8]
* TM0570: cell division protein FtsY [K03110]
* TM1565: signal recognition particle protein [K03106; EC 3.6.5.4]

[Compounds on the reference map, across all species]
ATP
